Organism: Saccharum spontaneum
Source: MapMan bin assignment (PLAZA 5.0)

Genes assigned to this bin (13):
Sspon.01G0005690-1A, Sspon.01G0005690-2B, Sspon.01G0005690-3D, Sspon.02G0027700-1A, Sspon.02G0027700-2B, Sspon.02G0027700-3D, Sspon.02G0044410-1B, Sspon.02G0044410-1T, Sspon.02G0044410-2D, Sspon.02G0044430-1B, Sspon.03G0026260-1B, Sspon.03G0026260-2C, Sspon.03G0026260-3D

MapMan bin: Solute transport > carrier-mediated transport > DMT superfamily > glutathione transporter (CLT)
Identifier: 24.2.1.3
Parent bin: Solute transport > carrier-mediated transport > DMT superfamily
